Organism: Paranoxybacillus vitaminiphilus. Proteins placed by automatic annotation (unreviewed entries).

Sub-pathway: L-tryptophan from chorismate
Step 1 of 5: anthranilate synthase (EC 4.1.3.27). Genes: trpE (B0I26_102147, A0A327YMH8)
  chorismate + L-glutamine = anthranilate + pyruvate + L-glutamate + H(+) [RHEA:21732]
Step 2 of 5: anthranilate phosphoribosyltransferase (EC 2.4.2.18). Genes: trpD (B0I26_102146, A0A327YPH1)
  N-(5-phospho-beta-D-ribosyl)anthranilate + diphosphate = 5-phospho-alpha-D-ribose 1-diphosphate + anthranilate [RHEA:11768]
Step 3 of 5: phosphoribosylanthranilate isomerase (EC 5.3.1.24). Genes: trpF (B0I26_102144, A0A327YR20)
  N-(5-phospho-beta-D-ribosyl)anthranilate = 1-(2-carboxyphenylamino)-1-deoxy-D-ribulose 5-phosphate [RHEA:21540]
Step 4 of 5: indole-3-glycerol-phosphate synthase (EC 4.1.1.48). Genes: trpC (B0I26_102145, A0A327YPE1)
  1-(2-carboxyphenylamino)-1-deoxy-D-ribulose 5-phosphate + H(+) = (1S,2R)-1-C-(indol-3-yl)glycerol 3-phosphate + CO2 + H2O [RHEA:23476]
Step 5 of 5: tryptophan synthase (EC 4.2.1.20). Genes: trpB (B0I26_11151, A0A327YBN1), trpB (B0I26_102143, A0A327YM44), trpA (B0I26_102142, A0A327YMD2)
  (1S,2R)-1-C-(indol-3-yl)glycerol 3-phosphate + L-serine = D-glyceraldehyde 3-phosphate + L-tryptophan + H2O [RHEA:10532]

Pathway: L-tryptophan biosynthesis (amino-acid biosynthesis) in Paranoxybacillus vitaminiphilus.
